Organism: Eragrostis curvula
Source: MapMan bin assignment (PLAZA 5.0)

Genes assigned to this bin (3):
- EJB05_05278
- EJB05_41290
- EJB05_01567

MapMan bin: Vesicle trafficking > post-Golgi trafficking > coat protein recruiting > ARF-GTPase guanyl-nucleotide exchange > ARF-GEF factor (GBF)
Identifier: 22.3.2.2.1
Parent bin: Vesicle trafficking > post-Golgi trafficking > coat protein recruiting > ARF-GTPase guanyl-nucleotide exchange
